Photosynthesis > photophosphorylation > chlororespiration > NADH dehydrogenase-like (NDH) complex > assembly and maintenance > Cpn60 chaperonin heterodimer > subunit alpha
Durio zibethinus, MapMan bin assignment (PLAZA 5.0)

Identifier: 1.1.8.1.6.2.1
Parent bin: Photosynthesis > photophosphorylation > chlororespiration > NADH dehydrogenase-like (NDH) complex > assembly and maintenance > Cpn60 chaperonin heterodimer

Genes assigned to this bin (3):
- Duzib132G0202
- Duzib150G0548
- Duzib168G1201
